Flower development

Organism: Citrus sinensis
Source: Plant Reactome R-CSI-9609102; GO: flower development (GO:0009908)

Inferred computationally, by protein orthology, from the curated rice pathway; names of forms and residue numbers follow that pathway's proteins.

Parent pathway: Reproductive structure development

Steps (the source gives no order; links and order are inferred where one step's product is used by another):

1. Formation of Hd3a:14-3-3protein heterotetramer
Reaction: 2 Homologues of 14-3-3 (LOC_Os03g50290) + 2 orange1.1g030371m → Hd3a:GF14C heterotetramer
Location: cytosol
Where:
  Homologues of 14-3-3 (LOC_Os03g50290) = any of orange1.1g024620m, orange1.1g027732m, orange1.1g027558m
  Hd3a:GF14C heterotetramer = complex of 2 Homologues of 14-3-3 (LOC_Os03g50290), 2 orange1.1g030371m
Next: step 2

2. Translocation of Hd3a:14-3-3 protein heterotetramer
Reaction: Hd3a:GF14C heterotetramer → Hd3a:GF14C heterotetramer
Location: cytosol

3. Formation of MADS14:MADS15 heterodimer
Reaction: 2 Homologues of MADS15 → MADS14:MADS15 heterodimer
Location: nucleoplasm
Where:
  Homologues of MADS15 = any of orange1.1g037149m, orange1.1g024640m, orange1.1g036682m, orange1.1g030228m, orange1.1g030164m, orange1.1g026143m, orange1.1g026043m, orange1.1g030134m, orange1.1g046858m
  MADS14:MADS15 heterodimer = complex of 2 Homologues of MADS15

4. Formation of MADS1:MADS58 heterodimer
Reaction: Homologues of MADS3 + Homologues of MADS15 → MADS1:MADS3 heterodimer
Location: nucleoplasm
Where:
  Homologues of MADS3 = any of orange1.1g041834m, orange1.1g036452m
  MADS1:MADS3 heterodimer = complex of Homologues of MADS15, Homologues of MADS3

5. Formation of MADS1:MADS13 heterodimer
Reaction: Homologues of MADS3 + Homologues of MADS15 → MADS1:MADS3 heterodimer
Location: nucleoplasm

6. Formation of MADS1:MADS3 heterodimer
Reaction: Homologues of MADS3 + Homologues of MADS15 → MADS1:MADS3 heterodimer
Location: nucleoplasm

Genes (15): orange1.1g024620m, orange1.1g024640m, orange1.1g026043m, orange1.1g026143m, orange1.1g027558m, orange1.1g027732m, orange1.1g030134m, orange1.1g030164m, orange1.1g030228m, orange1.1g030371m, orange1.1g036452m, orange1.1g036682m, orange1.1g037149m, orange1.1g041834m, orange1.1g046858m